L-rhamnose degradation in Duncaniella dubosii

Class: Carbohydrate degradation. Proteins placed by automatic annotation (unreviewed entries).

Sub-pathway: glycerone phosphate from L-rhamnose
Step 1 of 3: L-rhamnose isomerase (EC 5.3.1.14). Genes: rhaA (E7747_05720, A0A4P7W351), rhaA (E7747_00880, A0A4P7W6P1)
  L-rhamnopyranose = L-rhamnulose [RHEA:23160]
